L-tyrosine biosynthesis I in Saccharina japonica
Subsystem of 16bestgem Saccharina japonica, a genome-scale metabolic model of Saccharina japonica. It holds 3 reactions and 9 genes.

1. Chorismate pyruvatemutase (CHORISMATEMUT-RXN)
   chorismate <=> prephenate  (cytosol)
   Genes: SJ07700

2. prephenate dehydrogenase (NAD+) (PREPHENATEDEHYDROG-RXN)
   prephenate + NAD+ => 3-(4-hydroxyphenyl)pyruvate + CO2 + NADH  (cytosol)
   Genes: SJ00045

3. L-phenylalanine:2-oxoglutarate aminotransferase (TYROSINE-AMINOTRANSFERASE-RXN)
   L-tyrosine + 2-oxoglutarate <=> 3-(4-hydroxyphenyl)pyruvate + L-glutamate  (cytosol)
   Genes: (SJ07646) or (SJ05778) or (SJ20803) or (SJ04188) or (SJ00045) or (SJ14828 and SJ14806) or (SJ20943)